Organism: Chordeiles acutipennis. Proteins placed by automatic annotation (unreviewed entries).

Other members. Genes: Pigw (CHOACU_R06088, A0A7L0TME6), Pigs (CHOACU_R06115, A0A7L0TPZ7), Pigk (CHOACU_R06361, A0A7L0TRX2), Pigc (CHOACU_R03548, A0A7L0TV95), Pigm (CHOACU_R09679, A0A7L0TWZ1), Pigv (CHOACU_R01672, A0A7L0TY73), Pigo (CHOACU_R14089, A0A7L0U615), Pigf (CHOACU_R13169, A0A7L0U6Y0), Pign (CHOACU_R02849, A0A7L0U843), Pigp (CHOACU_R05317, A0A7L0U9T2), Pigu (CHOACU_R02421, A0A7L0UDH8), Pigh (CHOACU_R11064, A0A7L0UFX1), Pigg (CHOACU_R01349, A0A7L0UH44), Pigx (CHOACU_R12971, A0A7L0UK37)

Pathway: glycosylphosphatidylinositol-anchor biosynthesis (glycolipid biosynthesis) in Chordeiles acutipennis.
